Pathway: Tryptophan metabolism - Pigmentiphaga aceris
KEGG pathway pacr00380
Organism: Pigmentiphaga aceris (Prokaryotes > Bacteria > Betaproteobacteria > Pigmentiphaga)
Genes are placed on KEGG's reference pathway by orthology. The organism may not use every step.
Class: Metabolism > Amino acid metabolism

[Reactions]
L-Tryptophan => L-Formylkynurenine. L-Tryptophan + Oxygen <=> L-Formylkynurenine (R00678, EC 1.13.11.11). Catalysed by tryptophan 2,3-dioxygenase: kynA (FXN63_08175).
L-Formylkynurenine => L-Kynurenine. L-Formylkynurenine + H2O <=> Formate + L-Kynurenine (R01959, EC 3.5.1.9). Catalysed by arylformamidase: FXN63_07915, FXN63_05895; arylformamidase: kynB (FXN63_08185).
3-Hydroxy-L-kynurenine => 3-Hydroxyanthranilate. 3-Hydroxy-L-kynurenine + H2O <=> 3-Hydroxyanthranilate + L-Alanine (R02668, EC 3.7.1.3). Catalysed by kynureninase: kynU (FXN63_08180).
3-Hydroxyanthranilate => Cinnavalininate. 2 3-Hydroxyanthranilate + 4 Oxygen <=> Cinnavalininate + 2 Superoxide + 2 Hydrogen peroxide + 2 H+ (R02670, EC 1.11.1.6). Catalysed by catalase: FXN63_15355, FXN63_23875.
Indole-3-acetaldehyde => Indole-3-acetate. Indole-3-acetaldehyde + NAD+ + H2O <=> Indole-3-acetate + NADH + H+ (R02678, EC 1.2.1.3). Catalysed by aldehyde dehydrogenase (NAD+): FXN63_00340, FXN63_06810, FXN63_22030, FXN63_12650.
(Indol-3-yl)acetamide => Indole-3-acetate. (Indol-3-yl)acetamide + H2O <=> Indole-3-acetate + Ammonia (R03096, EC 3.5.1.4). Catalysed by amidase: FXN63_03065, FXN63_00380, FXN63_18855, FXN63_20050, FXN63_12185, FXN63_12780, FXN63_24690, FXN63_19545, FXN63_09575.
3-Indoleacetonitrile => Indole-3-acetate. 3-Indoleacetonitrile + 2 H2O <=> Indole-3-acetate + Ammonia (R03093, EC 3.5.5.1). Catalysed by nitrilase: FXN63_25690, FXN63_05010.
L-Formylkynurenine => Formylanthranilate. L-Formylkynurenine + H2O <=> Formylanthranilate + L-Alanine (R03936, EC 3.7.1.3). Catalysed by kynureninase: kynU.
Formylanthranilate => Anthranilate. Formylanthranilate + H2O <=> Formate + Anthranilate (R00988, EC 3.5.1.9). Catalysed by arylformamidase: FXN63_07915, FXN63_05895; arylformamidase: kynB.
L-Kynurenine => Anthranilate. L-Kynurenine + H2O <=> Anthranilate + L-Alanine (R00987, EC 3.7.1.3). Catalysed by kynureninase: kynU.
2-Oxoadipate => Glutaryl-CoA. 2-Oxoadipate + CoA + NAD+ <=> Glutaryl-CoA + CO2 + NADH + H+ (R01933, EC 1.2.1.-). Catalysed by dihydrolipoyl dehydrogenase: FXN63_09875, lpdA (FXN63_10105), lpdA (FXN63_08355), lpdA (FXN63_24160); 2-oxoglutarate dehydrogenase E2 component (dihydrolipoamide succinyltransferase): odhB (FXN63_10100).
Glutaryl-CoA => Crotonoyl-CoA. Glutaryl-CoA + Electron-transferring flavoprotein <=> Crotonoyl-CoA + Reduced electron-transferring flavoprotein + CO2 (R02488, EC 1.3.8.6). Catalysed by glutaryl-CoA dehydrogenase: FXN63_05090.
Crotonoyl-CoA => (S)-3-Hydroxybutanoyl-CoA. (S)-3-Hydroxybutanoyl-CoA <=> Crotonoyl-CoA + H2O (R03026, EC 4.2.1.17). Catalysed by enoyl-CoA hydratase: FXN63_03560.
Acetoacetyl-CoA => Acetyl-CoA. 2 Acetyl-CoA <=> CoA + Acetoacetyl-CoA (R00238, EC 2.3.1.9). Catalysed by acetyl-CoA C-acetyltransferase: FXN63_01220, FXN63_10345, FXN63_17215, FXN63_06735, FXN63_12160, FXN63_12850.
5-Hydroxy-N-formylkynurenine => 5-Hydroxykynurenine. 5-Hydroxy-N-formylkynurenine + H2O <=> 5-Hydroxykynurenine + Formate (R04911, EC 3.5.1.9). Catalysed by arylformamidase: FXN63_07915, FXN63_05895; arylformamidase: kynB.
5-Hydroxyindoleacetaldehyde => 5-Hydroxyindoleacetate. 5-Hydroxyindoleacetaldehyde + NAD+ + H2O <=> 5-Hydroxyindoleacetate + H+ + NADH (R04903, EC 1.2.1.3). Catalysed by aldehyde dehydrogenase (NAD+): FXN63_00340, FXN63_06810, FXN63_22030, FXN63_12650.

[Compounds on the reference map, across all species]
Acetyl-CoA; L-Tryptophan; Anthranilate; 2-Oxoadipate; L-Kynurenine; Indolepyruvate; Acetoacetyl-CoA; Tryptamine; Indole; Glutaryl-CoA; 3-Hydroxyanthranilate; Indole-3-acetaldehyde; 5-Hydroxy-L-tryptophan; Serotonin; Crotonoyl-CoA; Indole-3-acetate; Indole-3-ethanol; N-Acetylserotonin; 7,8-Dihydroxykynurenate; (S)-3-Hydroxybutanoyl-CoA; 7,8-Dihydro-7,8-dihydroxykynurenate; 4-(2-Aminophenyl)-2,4-dioxobutanoate; Melatonin; 4-Hydroxy-2-quinolinecarboxylic acid; 2-Aminophenol; 2-Aminophenoxazin-3-one; N-Acetylisatin; 2-Aminomuconate; N-Acetylindoxyl; Xanthurenic acid; (Indol-3-yl)acetamide; L-Formylkynurenine; 2,3-Dihydroxyindole; Indole-3-acetaldehyde oxime; 3-Indoleacetonitrile; 3-Hydroxy-L-kynurenine; (Indol-3-yl)glycolaldehyde; gamma-Oxalocrotonate; 2-Formylaminobenzaldehyde; Quinolinate; 2-Aminomuconate semialdehyde; 2-Amino-3-carboxymuconate semialdehyde; 5-Hydroxyindoleacetaldehyde; 5-Hydroxyindoleacetate; 3-Hydroxykynurenamine; 4,8-Dihydroxyquinoline; 5-Hydroxykynurenamine; 4,6-Dihydroxyquinoline; Cinnavalininate; 5-(3'-Carboxy-3'-oxopropenyl)-4,6-dihydroxypicolinate; Formyl-N-acetyl-5-methoxykynurenamine; 6-Hydroxymelatonin; 3-Methylindolepyruvate; 4-(2-Amino-3-hydroxyphenyl)-2,4-dioxobutanoate; 5-Hydroxyindolepyruvate; Formyl-5-hydroxykynurenamine; 5-Hydroxy-N-formylkynurenine; 5-Hydroxykynurenine; 4-(2-Amino-5-hydroxyphenyl)-2,4-dioxobutanoate; Formylanthranilate; 5-(2'-Formylethyl)-4,6-dihydroxypicolinate; 5-(2'-Carboxyethyl)-4,6-dihydroxypicolinate; 5-(3'-Carboxy-3'-oxopropyl)-4,6-dihydroxypicolinate; Indoxyl; 5-Methoxytryptamine; 5-Methoxyindoleacetate; 6-Hydroxykynurenate; 8-Methoxykynurenate; 3-Methoxyanthranilate; 5-Hydroxyindoleacetylglycine; 3-Methyldioxyindole; 2-Formaminobenzoylacetate; Glucobrassicin; N-Methylserotonin; N-Methyltryptamine; Skatole; Picolinic acid; Indolylmethylthiohydroximate; Indolylmethyl-desulfoglucosinolate; S-(Indolylmethylthiohydroximoyl)-L-cysteine; N-Hydroxyl-tryptamine; (R)-(Indol-3-yl)lactate; 2-Oxoindole-3-acetate

[Related pathways]
Glycolysis / Gluconeogenesis; Benzoate degradation; Phenylalanine, tyrosine and tryptophan biosynthesis; Aminobenzoate degradation; Nicotinate and nicotinamide metabolism
